MapMan bin: Nutrient uptake > nitrogen assimilation > nitrate uptake system
Species: Cyanidioschyzon merolae
Database: MapMan bin assignment (Mercator4 X4, Ensembl Plants 39)
Identifier: 25.1.3
Parent bin: Nutrient uptake > nitrogen assimilation
Child terms with annotated genes: Nutrient uptake > nitrogen assimilation > nitrate uptake system > NRT2 nitrate transporter (1)

Nutrient uptake > nitrogen assimilation > nitrate uptake system > NRT2 nitrate transporter (1):
CYME_CMG018C
